Selenocysteinyl-tRNA(Sec) biosynthesis in Thermomonas fusca

Class: Aminoacyl-tRNA biosynthesis. Proteins placed by automatic annotation (unreviewed entries).

Sub-pathway: L-seryl-tRNA(Sec) from L-serine and tRNA(Sec)
Step 1 of 1: serine--tRNA ligase (EC 6.1.1.11). Genes: serS (E5S66_06605, A0A5R9PF87)
  tRNA(Ser) + L-serine + ATP = L-seryl-tRNA(Ser) + AMP + diphosphate + H(+) [RHEA:12292]
  tRNA(Sec) + L-serine + ATP = L-seryl-tRNA(Sec) + AMP + diphosphate + H(+) [RHEA:42580]
